L-arabinose degradation via L-ribulose in Brachybacterium endophyticum

Class: Carbohydrate degradation. Proteins placed by automatic annotation (unreviewed entries).

Sub-pathway: D-xylulose 5-phosphate from L-arabinose (bacterial route)
Step 1 of 3: L-arabinose isomerase (EC 5.3.1.4). Genes: araA (DEO23_01015, A0A2U2RN19)
  beta-L-arabinopyranose = L-ribulose [RHEA:14821]
